3-deoxy-D-manno-octulosonate biosynthesis in Parahoeflea halophila

Class: Carbohydrate biosynthesis. Proteins placed by automatic annotation (unreviewed entries).

Sub-pathway: 3-deoxy-D-manno-octulosonate from D-ribulose 5-phosphate
Step 2 of 3: 3-deoxy-8-phosphooctulonate synthase (EC 2.5.1.55). Genes: kdsA (SAMN05877838_3672, A0A286IGF5)
  D-arabinose 5-phosphate + phosphoenolpyruvate + H2O = 3-deoxy-alpha-D-manno-2-octulosonate-8-phosphate + phosphate [RHEA:14053]
